Pyruvate fermentation in Gryllotalpicola protaetiae

Class: Fermentation. Proteins placed by automatic annotation (unreviewed entries).

Sub-pathway: formate from pyruvate
Step 1 of 1: formate C-acetyltransferase (EC 2.3.1.54). Genes: pflB (D7I44_02665, A0A387BK34)
  formate + acetyl-CoA = pyruvate + CoA [RHEA:11844]
